Organism: Vaccinium macrocarpon
Source: MapMan bin assignment (PLAZA 5.0)

Genes assigned to this bin (5):
vmacro19738, vmacro19017, vmacro06164, vmacro19793, vmacro22985

MapMan bin: Solute transport > primary active transport > VHP PPase family > proton-translocating pyrophosphatase (VHP1)
Identifier: 24.1.4.1
Parent bin: Solute transport > primary active transport > VHP PPase family
